Pathway: O-Antigen nucleotide sugar biosynthesis - Hahella chejuensis
KEGG pathway hch00541
Organism: Hahella chejuensis (Prokaryotes > Bacteria > other Gammaproteobacteria > Hahella)
Derived from the reference map by orthology, which does not show that the pathway is active here.
Class: Metabolism > Glycan biosynthesis and metabolism

The O-antigen is a repetitive glycan polymer with a repeat unit of two to six sugar residues, and comprises the outermost and immunogenic domain of the lipopolysaccharide (map00540). Most of the sugar residues are derived from nucleotide sugars and the genes for their biosynthesis seem to be well conserved among Gram-negative bacterial species. They include UDP-sugars synthesized from Glc-1P via UDP-Glc or from GlcNAc-1P via UDP-GlcNAc, GDP-sugars synthesized from Fru-6P via GDP-Man, and dTDP-sugars and CDP-sugars synthesized from Glc-1P via dTDP-Glc and CDP-Glc, respectively. CMP-sugars are also synthesized from UDP-GlcNAc. The O-antigen nucleotide sugar biosynthesis genes often form gene clusters with glycosyltransferase genes and other processing genes such as for translocation and polymerization.

dTDP-L-Rha biosynthesis, Glc-1P => dTDP-L-Rha (module M00793, complete in this genome)
(1) D-Glucose 1-phosphate => dTDP-glucose. dTTP + D-Glucose 1-phosphate <=> Diphosphate + dTDP-glucose (R02328, EC 2.7.7.24). Catalysed by glucose-1-phosphate thymidylyltransferase: rfbA (HCH_02408).
(2) dTDP-glucose => dTDP-4-oxo-6-deoxy-D-glucose. dTDP-glucose <=> dTDP-4-oxo-6-deoxy-D-glucose + H2O (R06513, EC 4.2.1.46). Catalysed by dTDP-glucose 4,6-dehydratase: rfbB (HCH_02406).
(3) dTDP-4-oxo-6-deoxy-D-glucose <=> dTDP-4-dehydro-beta-L-rhamnose (R06514, EC 5.1.3.13). Catalysed by dTDP-4-dehydrorhamnose 3,5-epimerase: rfbC (HCH_02409).
(4) dTDP-4-dehydro-beta-L-rhamnose => dTDP-L-rhamnose. dTDP-L-rhamnose + NADP+ <=> dTDP-4-dehydro-beta-L-rhamnose + NADPH + H+ (R02777, EC 1.1.1.133). Catalysed by dTDP-4-dehydrorhamnose reductase: rfbD (HCH_02410), HCH_01716, HCH_00259.

UDP-QuiNAc biosynthesis, UDP-GlcNAc => UDP-QuiNAc (module M01009, complete in this genome)
(1) UDP-N-acetyl-alpha-D-glucosamine => UDP-2-acetamido-4-dehydro-2,6-dideoxyglucose. UDP-N-acetyl-alpha-D-glucosamine <=> UDP-2-acetamido-4-dehydro-2,6-dideoxyglucose + H2O (R10266, EC 4.2.1.135). Catalysed by UDP-N-acetylglucosamine 4,6-dehydratase: HCH_02405.
(2) UDP-2-acetamido-4-dehydro-2,6-dideoxyglucose => UDP-2-acetamido-2,6-dideoxy-alpha-D-glucose. UDP-2-acetamido-4-dehydro-2,6-dideoxyglucose + NADPH + H+ <=> UDP-2-acetamido-2,6-dideoxy-alpha-D-glucose + NADP+ (R12556, EC 1.1.1.426). Catalysed by UDP-N-acetyl-alpha-D-quinovosamine dehydrogenase: HCH_02402. Alternatively: UDP-2-acetamido-4-dehydro-2,6-dideoxyglucose + NADH + H+ <=> UDP-2-acetamido-2,6-dideoxy-alpha-D-glucose + NAD+ (R12760, EC 1.1.1.426). Catalysed by UDP-N-acetyl-alpha-D-quinovosamine dehydrogenase: HCH_02402.

UDP-GalNAcA biosynthesis, UDP-GlcNAc => UDP-GalNAcA (module M01036, partly present)
(1) UDP-N-acetyl-alpha-D-glucosamine => UDP-N-acetyl-2-amino-2-deoxy-D-glucuronate. UDP-N-acetyl-alpha-D-glucosamine + 2 NAD+ + H2O <=> UDP-N-acetyl-2-amino-2-deoxy-D-glucuronate + 2 NADH + 2 H+ (R00421, EC 1.1.1.136). Catalysed by UDP-N-acetyl-D-glucosamine/UDP-N-acetyl-D-galactosamine dehydrogenase: HCH_02713.
(2) UDP-N-acetyl-2-amino-2-deoxy-D-glucuronate <=> UDP-N-acetyl-D-galactosaminuronic acid. Reaction R08706. No gene is listed for this step.
(3) From the substrate of step 1: UDP-N-acetyl-alpha-D-glucosamine => UDP-N-acetyl-D-galactosamine. Reaction R00418. No gene is listed for this step.
(4) UDP-N-acetyl-D-galactosamine => UDP-N-acetyl-D-galactosaminuronic acid. UDP-N-acetyl-D-galactosamine + 2 NAD+ + H2O <=> UDP-N-acetyl-D-galactosaminuronic acid + 2 NADH + 2 H+ (R06894, EC 1.1.1.-). Catalysed by UDP-N-acetyl-D-glucosamine/UDP-N-acetyl-D-galactosamine dehydrogenase: HCH_02713.

Further reactions
* UDP-glucose => UDP-glucuronate. UDP-glucose + H2O + 2 NAD+ <=> UDP-glucuronate + 2 NADH + 2 H+ (R00286, EC 1.1.1.22). Catalysed by UDPglucose 6-dehydrogenase: ugd (HCH_04682), HCH_04938.
* CDP-4-dehydro-6-deoxy-D-glucose => CDP-4-dehydro-3,6-dideoxy-D-glucose. CDP-4-dehydro-3,6-dideoxy-D-glucose + NAD+ + H2O <=> CDP-4-dehydro-6-deoxy-D-glucose + NADH + H+ (R03391, EC 1.17.1.1). Catalysed by CDP-4-dehydro-6-deoxyglucose reductase, E3: HCH_00287.
* CDP-4-dehydro-6-deoxy-D-glucose => CDP-4-dehydro-3,6-dideoxy-D-glucose. CDP-4-dehydro-3,6-dideoxy-D-glucose + NADP+ + H2O <=> CDP-4-dehydro-6-deoxy-D-glucose + NADPH + H+ (R03392, EC 1.17.1.1). Catalysed by CDP-4-dehydro-6-deoxyglucose reductase, E3: HCH_00287.
* UDP-N-acetyl-alpha-D-glucosamine <=> UDP-N-acetyl-D-mannosamine (R00420, EC 5.1.3.14). Catalysed by UDP-N-acetylglucosamine 2-epimerase (non-hydrolysing): HCH_04836.
* D-Mannose 1-phosphate <=> GDP-mannose. GTP + D-Mannose 1-phosphate <=> Diphosphate + GDP-mannose (R00885, EC 2.7.7.13). Catalysed by mannose-1-phosphate guanylyltransferase / mannose-6-phosphate isomerase: HCH_02412.
* D-Glucose 1-phosphate <=> UDP-glucose. UTP + D-Glucose 1-phosphate <=> Diphosphate + UDP-glucose (R00289, EC 2.7.7.9). Catalysed by UTP--glucose-1-phosphate uridylyltransferase: galU (HCH_04897).
* N-Acetyl-alpha-D-glucosamine 1-phosphate => UDP-N-acetyl-alpha-D-glucosamine. UTP + N-Acetyl-alpha-D-glucosamine 1-phosphate <=> Diphosphate + UDP-N-acetyl-alpha-D-glucosamine (R00416, EC 2.7.7.23). Catalysed by bifunctional UDP-N-acetylglucosamine pyrophosphorylase / glucosamine-1-phosphate N-acetyltransferase: glmU (HCH_07069).

Other genes on the map
* HCH_02234: Nucleoside-diphosphate-sugar epimerase [K01784; EC 5.1.3.2]
* galE (HCH_04939): UDP-glucose 4-epimerase [K01784; EC 5.1.3.2]
* HCH_02751: Nucleoside-diphosphate-sugar epimerase [K01784; EC 5.1.3.2]
* HCH_04902: Nucleoside-diphosphate-sugar epimerase [K08679; EC 5.1.3.6]

Compounds on the reference map, across all species
UDP-glucose; UDP-N-acetyl-alpha-D-glucosamine; UDP-alpha-D-galactose; D-Fructose 6-phosphate; GDP-mannose; D-Glucose 1-phosphate; CMP-N-acetylneuraminate; UDP-glucuronate; UDP-N-acetyl-D-galactosamine; N-Acetylneuraminate; D-Mannose 6-phosphate; GDP-L-fucose; CDP-glucose; UDP-D-galacturonate; D-Mannose 1-phosphate; N-Acetyl-D-mannosamine; dTDP-4-dehydro-beta-L-rhamnose; dTDP-glucose; UDP-N-acetyl-D-mannosamine; CDP-4-dehydro-6-deoxy-D-glucose; GDP-4-dehydro-6-deoxy-D-mannose; CDP-abequose; UDP-L-iduronate; GDP-6-deoxy-D-talose; GDP-6-deoxy-D-mannose; dTDP-6-deoxy-beta-L-talose; dTDP-L-rhamnose; CDP-3,6-dideoxy-D-glucose; CDP-3,6-dideoxy-D-mannose; UDP-alpha-D-galactofuranose; dTDP-4-amino-4,6-dideoxy-D-glucose; CDP-4-dehydro-3,6-dideoxy-D-glucose; dTDP-4-amino-4,6-dideoxy-D-galactose; N-Acetyl-alpha-D-glucosamine 1-phosphate; UDP-N-acetyl-2-amino-2-deoxy-D-glucuronate; UDP-2-acetamido-4-dehydro-2,6-dideoxyglucose; UDP-2-acetamido-4-amino-2,4,6-trideoxy-alpha-D-glucose; dTDP-4-acetamido-4,6-dideoxy-D-glucose; UDP-N-acetyl-D-mannosaminouronate; dTDP-D-fucose; dTDP-4-oxo-6-deoxy-D-glucose; dTDP-3-oxo-6-deoxy-D-glucose; dTDP-3-amino-3,6-dideoxy-D-glucose; UDP-N-acetyl-D-galactosaminuronic acid; CDP-4-dehydro-3,6-dideoxy-D-glucose epimer; CDP-ascarylose; UDP-2,3-diacetamido-2,3-dideoxy-alpha-D-glucuronate; UDP-2,3-diacetamido-2,3-dideoxy-alpha-D-mannuronate; UDP-2-acetamido-2,6-dideoxy-beta-L-arabino-hexos-4-ulose; dTDP-3-amino-3,6-dideoxy-alpha-D-galactopyranose; dTDP-3-dehydro-6-deoxy-alpha-D-galactopyranose; UDP-4-amino-4,6-dideoxy-N-acetyl-beta-L-altrosamine; UDP-2,4-bis(acetamido)-2,4,6-trideoxy-beta-L-altropyranose; 2,4-Bis(acetamido)-2,4,6-trideoxy-beta-L-altropyranose; Pseudaminic acid; CMP-pseudaminic acid; dTDP-3-acetamido-3,6-dideoxy-alpha-D-galactopyranose; UDP-2-acetamido-3-amino-2,3-dideoxy-alpha-D-glucuronate; UDP-2-acetamido-2-deoxy-alpha-D-ribo-hex-3-uluronate; dTDP-4-acetamido-4,6-dideoxy-alpha-D-galactose; GDP-4-dehydro-3,6-dideoxy-alpha-D-mannose; GDP-beta-L-colitose; GDP-4-amino-4,6-dideoxy-alpha-D-mannose; GDP-4-acetamido-4,6-dideoxy-alpha-D-mannose; dTDP-alpha-D-fucofuranose; UDP-2-acetamido-2,6-dideoxy-beta-L-talose; UDP-2-acetamido-2,6-dideoxy-beta-L-lyxo-4-hexulose; UDP-N-acetyl-beta-L-fucosamine; UDP-2-acetamido-2-deoxy-alpha-D-galacturonamide; UDP-2,3-dideoxy-2-acetamido-3-acetamidino-alpha-D-mannuronic acid; UDP-2-acetamido-4-(D-alanylamino)-2,4,6-trideoxy-alpha-D-glucopyranose; UDP-2-acetamido-4-(D-alanylamino)-2,4,6-trideoxy-alpha-D-mannopyranose; 2-Acetamido-4-(D-alanylamino)-2,4,6-trideoxy-D-mannopyranose; 5-N-Acetyl-7-N-(D-alanyl)-legionaminic acid; CMP-5-N-acetyl-7-N-(D-alanyl)-legionaminic acid; UDP-2,4-diacetamido-2,4,6-trideoxy-beta-L-idose; UDP-2,4-diacetamido-2,4,6-trideoxy-beta-L-gulose; 2,4-Diacetamido-2,4,6-trideoxy-beta-L-gulose; 5,7-Diacetamido-3,5,7,9-tetradeoxy-L-glycero-D-galacto-non-2-ulosonic acid; CMP-5,7-diacetamido-3,5,7,9-tetradeoxy-L-glycero-D-galacto-non-2-ulosonic acid; dTDP-3-acetamido-3,6-dideoxy-alpha-D-glucose; UDP-2-acetamido-2,6-dideoxy-beta-L-mannose; UDP-2-acetamido-2,6-dideoxy-beta-L-glucose; UDP-2-acetamido-2,6-dideoxy-alpha-D-galactose; UDP-2-acetamido-2,6-dideoxy-alpha-D-glucose; UDP-2,6-dideoxy-2-acetamidino-beta-L-galactose; UDP-4-amino-4,6-dideoxy-N-acetyl-beta-L-idosamine; GDP-N-formyl-alpha-D-perosamine; UDP-2-acetamido-4-amino-2,4,6-trideoxy-D-galactose; UDP-2-acetamido-2-deoxy-L-altruronic acid

Modules complete in this genome
* CMP-KDO biosynthesis, ribulose-5P => CMP-KDO (M00063)
* dTDP-L-Rha biosynthesis, Glc-1P => dTDP-L-Rha (M00793)
* GDP-DDmanHep biosynthesis, sedoheptulose-7P => GDP-DDmanHep (M01028)
* UDP-QuiNAc biosynthesis, UDP-GlcNAc => UDP-QuiNAc (M01009)

Related pathways
* Amino sugar and nucleotide sugar metabolism
